L-methionine biosynthesis via salvage pathway in Clostridium saccharoperbutylacetonicum N1-4(HMT)

Class: Amino-acid biosynthesis. Proteins placed by automatic annotation (unreviewed entries).

Other members. Genes: mtnN (Cspa_c55940, M1N7H5)
